# Cell cycle organisation > germline development > gamete fusion > gamete interaction factor (EC1)

Organism: Beta vulgaris
Source: MapMan bin assignment (PLAZA 5.0)

Genes assigned to this bin (3):
- EL10Ac8g20404
- EL10Ac3g05349
- EL10Ac2g03979

Identifier: 13.7.2.4
Parent bin: Cell cycle organisation > germline development > gamete fusion
